# Coenzyme metabolism > iron-sulfur cluster assembly machinery > plastidial SUF system > transfer phase > scaffold protein (SUF-A)

Organism: Cenchrus purpureus
Source: MapMan bin assignment (PLAZA 5.0)

Genes assigned to this bin (2):
- GWHGAORA017403
- GWHGAORA053646

Identifier: 7.11.1.2.1
Parent bin: Coenzyme metabolism > iron-sulfur cluster assembly machinery > plastidial SUF system > transfer phase
